A KEGG organism pathway
Organism: Streptomyces coralus (Prokaryotes > Bacteria > Actinomycetota > Streptomyces)
Genes are placed on KEGG's reference pathway by orthology. The organism may not use every step.

## Genes
- rnc (QU709_11395): ribonuclease III [K03685; EC 3.1.26.3]
- orn (QU709_27080): oligoribonuclease [K13288; EC 3.1.-.-]

This pathway is Ribosome biogenesis in eukaryotes - Streptomyces coralus.
KEGG pathway scoa03008
Class: Genetic Information Processing > Translation

Ribosomes are the cellular factories responsible for making proteins. In eukaryotes, ribosome biogenesis involves the production and correct assembly of four rRNAs and about 80 ribosomal proteins. It requires hundreds of factors not present in the mature particle. In the absence of these proteins, ribosome biogenesis is stalled and cell growth is terminated even under optimal growth conditions. The primary pre-rRNA transcript is assembled into the 90S pre-ribosome, which contains both 40S and 60S assembly factors. Within this complex, the pre-rRNA is cleaved. pre-60S ribosomes are subjected to several sequential processing steps in the nucleoplasm involving numerous assembly intermediates before it is exported to the cytoplasm and matured into the 60S ribosomal subunit. The pre-40S ribosome is matured to the small ribosomal subunit in the cytoplasm by cleavage.
